Coenzyme F0 biosynthesis in Actinomadura rudentiformis

Class: Cofactor biosynthesis. Proteins placed by automatic annotation (unreviewed entries).

Member: 5-amino-6-(D-ribitylamino)uracil--L-tyrosine 4-hydroxyphenyl transferase (EC 2.5.1.147); 7,8-didemethyl-8-hydroxy-5-deazariboflavin synthase (EC 4.3.1.32). Genes: F8566_04705 (A0A6H9YTD4)
  5-amino-6-(D-ribitylamino)uracil + L-tyrosine + S-adenosyl-L-methionine = 5-amino-5-(4-hydroxybenzyl)-6-(D-ribitylimino)-5,6-dihydrouracil + 2-iminoacetate + 5'-deoxyadenosine + L-methionine + H(+) [RHEA:55200]
  5-amino-5-(4-hydroxybenzyl)-6-(D-ribitylimino)-5,6-dihydrouracil + S-adenosyl-L-methionine = 7,8-didemethyl-8-hydroxy-5-deazariboflavin + 5'-deoxyadenosine + L-methionine + NH4(+) + H(+) [RHEA:55204]
